MapMan bin: RNA processing > pre-RNA splicing > spliceosome assembly and disassembly > Intron-Lariat Spliceosome (ILS) complex
Species: Beta vulgaris subsp. vulgaris
Database: MapMan bin assignment (MapMan store resource 534)
Identifier: 16.1.5.3
Parent bin: RNA processing > pre-RNA splicing > spliceosome assembly and disassembly
Child terms with annotated genes: RNA processing > pre-RNA splicing > spliceosome assembly and disassembly > Intron-Lariat Spliceosome (ILS) complex > component ILP1 (4); RNA processing > pre-RNA splicing > spliceosome assembly and disassembly > Intron-Lariat Spliceosome (ILS) complex > component STIPL (1); RNA processing > pre-RNA splicing > spliceosome assembly and disassembly > Intron-Lariat Spliceosome (ILS) complex > helicase component Prp43 (1)

RNA processing > pre-RNA splicing > spliceosome assembly and disassembly > Intron-Lariat Spliceosome (ILS) complex > component ILP1 (4):
bv_029870_ypue, bv8_187530_uppe, bv4_085570_jrux, bv_029830_yxts

RNA processing > pre-RNA splicing > spliceosome assembly and disassembly > Intron-Lariat Spliceosome (ILS) complex > component STIPL (1):
- bv2_043040_oiqp

RNA processing > pre-RNA splicing > spliceosome assembly and disassembly > Intron-Lariat Spliceosome (ILS) complex > helicase component Prp43 (1):
- bv5_122200_qmjn
